IMP biosynthesis via salvage pathway in Nibricoccus aquaticus

Class: Purine metabolism. Proteins placed by automatic annotation (unreviewed entries).

Sub-pathway: IMP from hypoxanthine
Step 1 of 1: hypoxanthine phosphoribosyltransferase (EC 2.4.2.8). Genes: hpt (CMV30_02480, A0A290Q3N9)
  GMP + diphosphate = guanine + 5-phospho-alpha-D-ribose 1-diphosphate [RHEA:25424]
  IMP + diphosphate = hypoxanthine + 5-phospho-alpha-D-ribose 1-diphosphate [RHEA:17973]
